# Glucosinolate biosynthesis - Mycolicibacterium smegmatis MC2 155
KEGG pathway msm00966
Organism: Mycolicibacterium smegmatis MC2 155 (Prokaryotes > Bacteria > Actinomycetota > Mycolicibacterium)
Derived from the reference map by orthology, which does not show that the pathway is active here.
Class: Metabolism > Biosynthesis of other secondary metabolites

## Reactions
- L-Leucine <=> 4-Methyl-2-oxopentanoate. L-Leucine + 2-Oxoglutarate <=> 4-Methyl-2-oxopentanoate + L-Glutamate (R01090, EC 2.6.1.42). Catalysed by branched-chain amino acid aminotransferase: ilvE (MSMEG_4276).
- L-Valine <=> 3-Methyl-2-oxobutanoic acid. L-Valine + 2-Oxoglutarate <=> 3-Methyl-2-oxobutanoic acid + L-Glutamate (R01214, EC 2.6.1.42). Catalysed by branched-chain amino acid aminotransferase: ilvE.
- L-Isoleucine <=> (S)-3-Methyl-2-oxopentanoic acid. L-Isoleucine + 2-Oxoglutarate <=> (S)-3-Methyl-2-oxopentanoic acid + L-Glutamate (R02199, EC 2.6.1.42). Catalysed by branched-chain amino acid aminotransferase: ilvE.
- 2-(2'-Methylthio)ethylmalic acid <=> 3-(2'-Methylthio)ethylmalic acid (R08620, EC 4.2.1.170). Catalysed by 3-isopropylmalate/(R)-2-methylmalate dehydratase large subunit: leuC (MSMEG_2387), MSMEG_2505, MSMEG_6854.
- 2-Oxo-5-methylthiopentanoic acid <=> Homomethionine. 2-Oxo-5-methylthiopentanoic acid + L-Amino acid <=> Homomethionine + 2-Oxo acid (R08622, EC 2.6.1.-). Catalysed by branched-chain amino acid aminotransferase: ilvE.
- 2-(3'-Methylthio)propylmalic acid <=> 3-(3'-Methylthio)propylmalic acid (R08624, EC 4.2.1.170). Catalysed by 3-isopropylmalate/(R)-2-methylmalate dehydratase large subunit: leuC, MSMEG_2505, MSMEG_6854.
- 2-Oxo-6-methylthiohexanoic acid <=> Dihomomethionine. 2-Oxo-6-methylthiohexanoic acid + L-Amino acid <=> Dihomomethionine + 2-Oxo acid (R08626, EC 2.6.1.-). Catalysed by branched-chain amino acid aminotransferase: ilvE.
- 2-(4'-Methylthio)butylmalic acid <=> 3-(4'-Methylthio)butylmalic acid (R08628, EC 4.2.1.170). Catalysed by 3-isopropylmalate/(R)-2-methylmalate dehydratase large subunit: leuC, MSMEG_2505, MSMEG_6854.
- 2-(5'-Methylthio)pentylmalic acid <=> 3-(5'-Methylthio)pentylmalic acid (R08634, EC 4.2.1.170). Catalysed by 3-isopropylmalate/(R)-2-methylmalate dehydratase large subunit: leuC, MSMEG_2505, MSMEG_6854.
- 2-(6'-Methylthio)hexylmalic acid <=> 3-(6'-Methylthio)hexylmalic acid (R08641, EC 4.2.1.170). Catalysed by 3-isopropylmalate/(R)-2-methylmalate dehydratase large subunit: leuC, MSMEG_2505, MSMEG_6854.
- 2-(7'-Methylthio)heptylmalic acid <=> 3-(7'-Methylthio)heptylmalic acid (R08645, EC 4.2.1.170). Catalysed by 3-isopropylmalate/(R)-2-methylmalate dehydratase large subunit: leuC, MSMEG_2505, MSMEG_6854.
